MapMan bin: External stimuli response > symbiont > symbiosis signalling pathway
Species: Aquilegia oxysepala
Database: MapMan bin assignment (PLAZA 5.0)
Identifier: 26.10.1
Parent bin: External stimuli response > symbiont
Child terms with annotated genes: External stimuli response > symbiont > symbiosis signalling pathway > LysM receptor kinase (NFR1/LYK3) (2); External stimuli response > symbiont > symbiosis signalling pathway > symbiosis factor (VAPYRIN) (2); External stimuli response > symbiont > symbiosis signalling pathway > infection-specific kinase (RINRK) (2); External stimuli response > symbiont > symbiosis signalling pathway > LysM receptor kinase (NFR5/NFP) (2); External stimuli response > symbiont > symbiosis signalling pathway > calcium cation channel (DMI1/Pollux/Castor) (4); External stimuli response > symbiont > symbiosis signalling pathway > CCaMK-IPD3 kinase complex (2); External stimuli response > symbiont > symbiosis signalling pathway > NSP1-NSP2 nodulation initiation complex (2); External stimuli response > symbiont > symbiosis signalling pathway > transcription factor (ERN1) (5); External stimuli response > symbiont > symbiosis signalling pathway > transcription factor (NIN) (3); External stimuli response > symbiont > symbiosis signalling pathway > ubiquitin E3 ligase (CERBERUS/LIN) (2)

External stimuli response > symbiont > symbiosis signalling pathway > LysM receptor kinase (NFR1/LYK3) (2):
Aqoxy1G01743, Aqoxy6G01001

External stimuli response > symbiont > symbiosis signalling pathway > symbiosis factor (VAPYRIN) (2):
Aqoxy1G00540, Aqoxy2G00594

External stimuli response > symbiont > symbiosis signalling pathway > infection-specific kinase (RINRK) (2):
Aqoxy3G03048, Aqoxy3G00952

External stimuli response > symbiont > symbiosis signalling pathway > LysM receptor kinase (NFR5/NFP) (2):
Aqoxy2G03515 Aqoxy5G01727

External stimuli response > symbiont > symbiosis signalling pathway > calcium cation channel (DMI1/Pollux/Castor) (4):
Aqoxy102s001, Aqoxy2G03524, Aqoxy5G00355, Aqoxy6G00138

External stimuli response > symbiont > symbiosis signalling pathway > CCaMK-IPD3 kinase complex (2):
Aqoxy1G04298, Aqoxy3G02024

External stimuli response > symbiont > symbiosis signalling pathway > NSP1-NSP2 nodulation initiation complex (2):
Aqoxy6G00166 Aqoxy7G01039

External stimuli response > symbiont > symbiosis signalling pathway > transcription factor (ERN1) (5):
Aqoxy2G00522, Aqoxy3G00416, Aqoxy3G03495, Aqoxy7G00449, Aqoxy7G01795

External stimuli response > symbiont > symbiosis signalling pathway > transcription factor (NIN) (3):
Aqoxy3G00417, Aqoxy6G00618, Aqoxy6G01651

External stimuli response > symbiont > symbiosis signalling pathway > ubiquitin E3 ligase (CERBERUS/LIN) (2):
Aqoxy7G01544, Aqoxy6G02307
